Quorum sensing - Natronoglycomyces albus
KEGG pathway nav02024
Organism: Natronoglycomyces albus (Prokaryotes > Bacteria > Actinomycetota > Natronoglycomyces)
Derived from the reference map by orthology, which does not show that the pathway is active here.
Class: Cellular Processes > Cellular community - prokaryotes

Quorum sensing (QS) is a regulatory system that allows bacteria to share information about cell density and adjust gene expression accordingly. All QS bacteria produce and release chemical signal molecules called autoinducers (AIs) that increase in concentration as a function of cell density. The most commonly studied AIs belong to one of the following three categories: acylated homoserine lactones, also referred to as AI-1, used by Gram-negative bacteria; peptide signals, used by Gram-positive bacteria; and AI-2, used by both Gram-negative and Gram-positive bacteria. QS can be divided into at least 4 steps: production of AIs by the bacterial cell; release of AIs, either actively or passively, into the surrounding environment; recognition of AIs by specific receptors; and leading to changes in gene regulation once they exceed a threshold concentration. The processes controlled by QS include virulence, competence, conjugation, antibiotic production, motility, sporulation, and biofilm formation.

Genes:
JQS30_08215: M23 family metallopeptidase [K08642; EC 3.4.24.-]
JQS30_05355: 3-deoxy-7-phosphoheptulonate synthase class II [K01626; EC 2.5.1.54]
JQS30_09080: 3-deoxy-7-phosphoheptulonate synthase [K01626; EC 2.5.1.54]
phzG (JQS30_14025): phenazine biosynthesis FMN-dependent oxidase PhzG [K20262; EC 1.10.3.16]
JQS30_06065: aminotransferase class V-fold PLP-dependent enzyme [K01580; EC 4.1.1.15]
JQS30_05160: long-chain fatty acid--CoA ligase [K01897; EC 6.2.1.3]
JQS30_08305: AMP-binding protein [K01897; EC 6.2.1.3]
JQS30_05315: Crp/Fnr family transcriptional regulator [K10914]
JQS30_12950: Crp/Fnr family transcriptional regulator [K10914]
JQS30_14495: Crp/Fnr family transcriptional regulator [K10914]
JQS30_05555: hypothetical protein [K11752; EC 3.5.4.26, 1.1.1.193]
JQS30_06990: DMT family transporter [K09936]
JQS30_02220: ABC transporter family substrate-binding protein [K02035]
JQS30_07220: ABC transporter substrate-binding protein [K02035]
JQS30_09595: hypothetical protein [K02035]
JQS30_13185: ABC transporter substrate-binding protein [K02035]
JQS30_14285: ABC transporter substrate-binding protein [K02035]
JQS30_15235: hypothetical protein [K02035]
JQS30_16145: hypothetical protein [K02035]
JQS30_07225: ABC transporter permease [K02033]
JQS30_13180: ABC transporter permease [K02033]
JQS30_14280: ABC transporter permease [K02033]
JQS30_15210: ABC transporter permease [K02033]
JQS30_07230: ATP-binding cassette domain-containing protein [K02031]
JQS30_13175: ABC transporter permease [K02034]
JQS30_14275: ABC transporter permease [K02034]
JQS30_15215: ABC transporter permease [K02034]
JQS30_13170: ABC transporter ATP-binding protein [K02031]
JQS30_14270: ABC transporter ATP-binding protein [K02031]
JQS30_15220: ABC transporter ATP-binding protein [K02031]
JQS30_13080: ATP-binding cassette domain-containing protein [K02032]
JQS30_13165: ATP-binding cassette domain-containing protein [K02032]
JQS30_15225: ABC transporter ATP-binding protein [K02032]
yidC (JQS30_16770): membrane protein insertase YidC [K03217]
JQS30_06110: trypsin-like serine protease [K01318; EC 3.4.21.19]
secE (JQS30_12335): preprotein translocase subunit SecE [K03073]
secG (JQS30_08515): preprotein translocase subunit SecG [K03075]
secY (JQS30_12160): preprotein translocase subunit SecY [K03076]
yajC (JQS30_09245): preprotein translocase subunit YajC [K03210]
secA (JQS30_13225): preprotein translocase subunit SecA [K03070; EC 7.4.2.8]
ftsY (JQS30_04605): signal recognition particle-docking protein FtsY [K03110]
ffh (JQS30_04620): signal recognition particle protein [K03106; EC 3.6.5.4]
JQS30_06000: lantibiotic dehydratase [K20483; EC 3.13.2.4]
JQS30_06005: lanthionine synthetase C family protein [K20484; EC 3.13.2.4]
